Organism: Pseudotabrizicola algicola. Proteins placed by automatic annotation (unreviewed entries).

Member: dTDP-4-dehydrorhamnose 3,5-epimerase (EC 5.1.3.13). Genes: rfbC (G3572_14015, A0A6B3RMM1)
  dTDP-4-dehydro-6-deoxy-alpha-D-glucose = dTDP-4-dehydro-beta-L-rhamnose [RHEA:16969]
Member: dTDP-4-dehydrorhamnose reductase (EC 1.1.1.133). Genes: rfbD (G3572_14025, A0A6B3RWD9)
  dTDP-beta-L-rhamnose + NADP(+) = dTDP-4-dehydro-beta-L-rhamnose + NADPH + H(+) [RHEA:21796]
Other members. Genes: G3572_10455 (A0A6B3RKN5)

Pathway: dTDP-L-rhamnose biosynthesis (carbohydrate biosynthesis) in Pseudotabrizicola algicola.
